Arginine and proline metabolism - Apostichopus japonicus (Japanese sea cucumber)
KEGG pathway ajj00330
Organism: Apostichopus japonicus (Japanese sea cucumber) (Eukaryotes > Animals > other Deuterostomes > Echinoderms)
Derived from the reference map by orthology, which does not show that the pathway is active here.
Only part of this genome's gene assignments is listed here.
Class: Metabolism > Amino acid metabolism

Proline metabolism (module M00972, complete in this genome)
(1) L-Ornithine <=> L-Glutamate 5-semialdehyde. L-Ornithine + 2-Oxoglutarate <=> L-Glutamate 5-semialdehyde + L-Glutamate (R00667, EC 2.6.1.13). Catalysed by ornithine--oxo-acid transaminase: 139967502.
(2) L-Glutamate 5-semialdehyde <=> (S)-1-Pyrroline-5-carboxylate. L-Glutamate 5-semialdehyde <=> (S)-1-Pyrroline-5-carboxylate + H2O (R03314). Non-enzymatic.
(3) (S)-1-Pyrroline-5-carboxylate <=> L-Proline. L-Proline + NAD+ <=> (S)-1-Pyrroline-5-carboxylate + NADH + H+ (R01248, EC 1.5.1.2). Catalysed by pyrroline-5-carboxylate reductase: 139984562, 139984654. Alternatively: L-Proline + NADP+ <=> (S)-1-Pyrroline-5-carboxylate + NADPH + H+ (R01251, EC 1.5.1.2). Catalysed by pyrroline-5-carboxylate reductase: 139984562, 139984654.
(4) L-Proline => (S)-1-Pyrroline-5-carboxylate. L-Proline + Quinone <=> (S)-1-Pyrroline-5-carboxylate + Hydroquinone (R01253, EC 1.5.5.2). Catalysed by proline dehydrogenase: 139981161, 139981358.

Creatine pathway (module M00047, complete in this genome)
(1) L-Arginine <=> Guanidinoacetate. L-Arginine + Glycine <=> L-Ornithine + Guanidinoacetate (R00565, EC 2.1.4.1). Catalysed by glycine amidinotransferase: 139971198.
(2) Guanidinoacetate => Creatine. S-Adenosyl-L-methionine + Guanidinoacetate <=> S-Adenosyl-L-homocysteine + Creatine (R01883, EC 2.1.1.2). Catalysed by guanidinoacetate N-methyltransferase: 139967044.
(3) Creatine => Phosphocreatine. ATP + Creatine <=> ADP + Phosphocreatine (R01881, EC 2.7.3.2). Catalysed by creatine kinase: 139966348, 139971601, 139971723.
(4) Phosphocreatine => Creatinine. Phosphocreatine <=> Creatinine + Orthophosphate (R07420). Non-enzymatic.

Proline biosynthesis, glutamate => proline (module M00015, complete in this genome)
(1) L-Glutamate => L-Glutamyl 5-phosphate. ATP + L-Glutamate <=> ADP + L-Glutamyl 5-phosphate (R00239, EC 2.7.2.11). Catalysed by delta-1-pyrroline-5-carboxylate synthetase: 139967562.
(2) L-Glutamyl 5-phosphate => L-Glutamate 5-semialdehyde. L-Glutamate 5-semialdehyde + Orthophosphate + NADP+ <=> L-Glutamyl 5-phosphate + NADPH + H+ (R03313, EC 1.2.1.41). Catalysed by delta-1-pyrroline-5-carboxylate synthetase: 139967562.
(3) L-Glutamate 5-semialdehyde <=> (S)-1-Pyrroline-5-carboxylate. L-Glutamate 5-semialdehyde <=> (S)-1-Pyrroline-5-carboxylate + H2O (R03314). Non-enzymatic.
(4) (S)-1-Pyrroline-5-carboxylate <=> L-Proline. Reaction R01251 (139984562, 139984654), as in step 3 of module M00972.

GABA biosynthesis, eukaryotes, putrescine => GABA (module M00135, complete in this genome)
(1) Putrescine => N-Acetylputrescine. Reaction R01156.
(2) N-Acetylputrescine => N4-Acetylaminobutanal. N-Acetylputrescine + H2O + Oxygen <=> N4-Acetylaminobutanal + Ammonia + Hydrogen peroxide (R04025, EC 1.4.3.4). Catalysed by monoamine oxidase: 139959739, 139960017, 139963716, 139963841, 139963897.
(3) N4-Acetylaminobutanal => 4-Acetamidobutanoate. N4-Acetylaminobutanal + NAD+ + H2O <=> 4-Acetamidobutanoate + NADH + H+ (R05050, EC 1.2.1.3). Catalysed by aldehyde dehydrogenase (NAD+): 139960405, 139960406, 139969724, 139982342, 139982429, 139982793; aldehyde dehydrogenase family 9 member A1: 139963390, 139963556; aldehyde dehydrogenase family 7 member A1: 139978666.
(4) 4-Acetamidobutanoate => 4-Aminobutanoate. Reaction R01987.

Polyamine biosynthesis, arginine => agmatine => putrescine => spermidine (module M00133, partly present)
(1) L-Arginine => Agmatine. Reaction R00566.
(2) Agmatine => Putrescine. Reaction R01157.
(3) New starting compound: S-Adenosyl-L-methionine => S-Adenosylmethioninamine. S-Adenosyl-L-methionine + H+ <=> S-Adenosylmethioninamine + CO2 (R00178, EC 4.1.1.50). Catalysed by S-adenosylmethionine decarboxylase: 139963115.
(4) S-Adenosylmethioninamine + Putrescine => Spermidine. S-Adenosylmethioninamine + Putrescine <=> 5'-Methylthioadenosine + Spermidine (R01920, EC 2.5.1.16). Catalysed by spermidine synthase: 139975611, 139975757, 139976003.

Further reactions
L-Glutamate 5-semialdehyde => L-Glutamate. L-Glutamate 5-semialdehyde + NADP+ + H2O <=> L-Glutamate + NADPH + H+ (R13148, EC 1.2.1.88). Catalysed by 1-pyrroline-5-carboxylate dehydrogenase: 139975610.
L-Ornithine => Putrescine. L-Ornithine <=> Putrescine + CO2 (R00670, EC 4.1.1.17). Catalysed by ornithine decarboxylase: 139965001, 139969126, 139969130, 139969218, 139974445.
L-Arginine => N(omega)-Hydroxyarginine. L-Arginine + Oxygen + NADPH + H+ <=> N(omega)-Hydroxyarginine + NADP+ + H2O (R00558, EC 1.14.13.39). Catalysed by nitric-oxide synthase, brain: 139980476, 139980682.
N(omega)-Hydroxyarginine => Nitric oxide. NADPH + 2 N(omega)-Hydroxyarginine + 2 Oxygen + H+ <=> NADP+ + 2 Nitric oxide + 2 L-Citrulline + 2 H2O (R00111, EC 1.14.13.39). Catalysed by nitric-oxide synthase, brain: 139980476, 139980682.
4-Guanidinobutanamide => 4-Guanidinobutanoate. 4-Guanidinobutanamide + H2O <=> 4-Guanidinobutanoate + Ammonia (R03180, EC 3.5.1.4). Catalysed by amidase: 139961498, 139984089, 139984240, 139984241.
4-Guanidinobutanoate <=> 4-Aminobutanoate. 4-Guanidinobutanoate + H2O <=> 4-Aminobutanoate + Urea (R01990, EC 3.5.3.7). Catalysed by taurocyamine/4-guanidinobutanoate/3-guanidinopropanoate hydrolase: 139960965.
4-Aminobutanoate => 4-Guanidinobutanoate. L-Arginine + 4-Aminobutanoate <=> L-Ornithine + 4-Guanidinobutanoate (R01989, EC 2.1.4.1). Catalysed by glycine amidinotransferase: 139971198.
4-Aminobutanoate => Homocarnosine. Homocarnosine + H2O <=> 4-Aminobutanoate + L-Histidine (R01992, EC 3.4.13.18). Catalysed by cytosolic nonspecific dipeptidase: 139969532.
4-Aminobutyraldehyde => 4-Aminobutanoate. 4-Aminobutyraldehyde + NADP+ + H2O <=> 4-Aminobutanoate + NADPH + H+ (R01986, EC 1.2.1.3). Catalysed by aldehyde dehydrogenase (NAD+): 139960405, 139960406, 139969724, 139982342, 139982429, 139982793; aldehyde dehydrogenase family 9 member A1: 139963390, 139963556; aldehyde dehydrogenase family 7 member A1: 139978666.
4-Aminobutyraldehyde => 4-Aminobutanoate. 4-Aminobutyraldehyde + NAD+ + H2O <=> 4-Aminobutanoate + NADH + H+ (R02549, EC 1.2.1.3). Catalysed by aldehyde dehydrogenase (NAD+): 139960405, 139960406, 139969724, 139982342, 139982429, 139982793; aldehyde dehydrogenase family 9 member A1: 139963390, 139963556; aldehyde dehydrogenase family 7 member A1: 139978666.
Putrescine => N-Acetylputrescine. Acetyl-CoA + Putrescine <=> CoA + N-Acetylputrescine (R01154, EC 2.3.1.57). Catalysed by diamine N-acetyltransferase: 139962516, 139974981, 139974982, 139974983.
S-Adenosylmethioninamine + Spermidine => Spermine. S-Adenosylmethioninamine + Spermidine <=> 5'-Methylthioadenosine + Spermine (R02869, EC 2.5.1.22). Catalysed by spermine synthase: 139963030.
L-Glutamate 5-semialdehyde => L-Glutamate. L-Glutamate 5-semialdehyde + NAD+ + H2O <=> L-Glutamate + NADH + H+ (R00245, EC 1.2.1.88). Catalysed by 1-pyrroline-5-carboxylate dehydrogenase: 139975610.
(S)-1-Pyrroline-5-carboxylate => L-Glutamate. (S)-1-Pyrroline-5-carboxylate + NAD+ + 2 H2O <=> L-Glutamate + NADH + H+ (R00707, EC 1.2.1.88). Catalysed by 1-pyrroline-5-carboxylate dehydrogenase: 139975610.
L-Proline => Hydroxyproline. L-Proline + 2-Oxoglutarate + Oxygen <=> Hydroxyproline + Succinate + CO2 (R01252, EC 1.14.11.2). Catalysed by prolyl 4-hydroxylase: 139968568.
L-1-Pyrroline-3-hydroxy-5-carboxylate => Hydroxyproline. Hydroxyproline + NAD+ <=> L-1-Pyrroline-3-hydroxy-5-carboxylate + NADH + H+ (R03291, EC 1.5.1.2). Catalysed by pyrroline-5-carboxylate reductase: 139984562, 139984654.
L-1-Pyrroline-3-hydroxy-5-carboxylate => Hydroxyproline. Hydroxyproline + NADP+ <=> L-1-Pyrroline-3-hydroxy-5-carboxylate + NADPH + H+ (R03293, EC 1.5.1.2). Catalysed by pyrroline-5-carboxylate reductase: 139984562, 139984654.
L-4-Hydroxyglutamate semialdehyde => L-erythro-4-Hydroxyglutamate. L-erythro-4-Hydroxyglutamate + NADH + H+ <=> L-4-Hydroxyglutamate semialdehyde + NAD+ + H2O (R05051, EC 1.2.1.88). Catalysed by 1-pyrroline-5-carboxylate dehydrogenase: 139975610.
L-erythro-4-Hydroxyglutamate => (4R)-4-Hydroxy-2-oxoglutarate. L-erythro-4-Hydroxyglutamate + 2-Oxoglutarate <=> (4R)-4-Hydroxy-2-oxoglutarate + L-Glutamate (R05052, EC 2.6.1.1). Catalysed by aspartate aminotransferase, cytoplasmic: 139967688; aspartate aminotransferase, mitochondrial: 139965830.
(4R)-4-Hydroxy-2-oxoglutarate => Glyoxylate + Pyruvate. (4R)-4-Hydroxy-2-oxoglutarate <=> Pyruvate + Glyoxylate (R00471, EC 4.1.3.16). Catalysed by 4-hydroxy-2-oxoglutarate aldolase: 139968029.
L-1-Pyrroline-3-hydroxy-5-carboxylate => L-erythro-4-Hydroxyglutamate. L-1-Pyrroline-3-hydroxy-5-carboxylate + NAD+ + 2 H2O <=> L-erythro-4-Hydroxyglutamate + NADH + H+ (R04444, EC 1.2.1.88). Catalysed by 1-pyrroline-5-carboxylate dehydrogenase: 139975610.
L-1-Pyrroline-3-hydroxy-5-carboxylate => L-erythro-4-Hydroxyglutamate. L-1-Pyrroline-3-hydroxy-5-carboxylate + NADP+ + 2 H2O <=> L-erythro-4-Hydroxyglutamate + NADPH + H+ (R04445, EC 1.2.1.88). Catalysed by 1-pyrroline-5-carboxylate dehydrogenase: 139975610.
D-Proline => 1-Pyrroline-2-carboxylate. D-Proline + Oxygen <=> 1-Pyrroline-2-carboxylate + Hydrogen peroxide (R02894, EC 1.4.3.3). Catalysed by D-amino-acid oxidase: 139973964.
Peptide => L-Proline. Peptide + H2O <=> L-Proline + Peptide (R00135, EC 3.4.11.5). Catalysed by cytosol aminopeptidase: 139967934.
trans-3-Hydroxy-L-proline => 1-Pyrroline-2-carboxylate. trans-3-Hydroxy-L-proline <=> 1-Pyrroline-2-carboxylate + H2O (R04374, EC 4.2.1.77). Catalysed by trans-L-3-hydroxyproline dehydratase: 139971199, 139971371.

Modules complete in this genome
GABA biosynthesis, eukaryotes, putrescine => GABA (M00135)
Creatine pathway (M00047)
Proline biosynthesis, glutamate => proline (M00015)
Proline degradation, proline => glutamate (M00970)
Proline metabolism (M00972)
